Pentose phosphate pathway in Tricholaema leucomelas

Class: Carbohydrate degradation. Proteins placed by automatic annotation (unreviewed entries).

Sub-pathway: D-glyceraldehyde 3-phosphate and beta-D-fructose 6-phosphate from D-ribose 5-phosphate and D-xylulose 5-phosphate (non-oxidative stage)
Step 2 of 3: transaldolase (EC 2.2.1.2). Genes: Taldo1 (TRILEU_R10339, A0A852J3P7)
  D-sedoheptulose 7-phosphate + D-glyceraldehyde 3-phosphate = D-erythrose 4-phosphate + beta-D-fructose 6-phosphate [RHEA:17053]

Sub-pathway: D-ribulose 5-phosphate from D-glucose 6-phosphate (oxidative stage)
Step 2 of 3: 6-phosphogluconolactonase (EC 3.1.1.31). Genes: Pgls_0 (TRILEU_R03998, A0A852IYC7)
  6-phospho-D-glucono-1,5-lactone + H2O = 6-phospho-D-gluconate + H(+) [RHEA:12556]
Step 2 of 3: 6-phosphogluconolactonase (EC 3.1.1.31); glucose-6-phosphate dehydrogenase (NADP(+)) (EC 1.1.1.49); glucose-6-phosphate dehydrogenase [NAD(P)(+)] (EC 1.1.1.363); glucose 1-dehydrogenase [NAD(P)(+)] (EC 1.1.1.47). Genes: H6pd (TRILEU_R10427, A0A852ICW4)
  6-phospho-D-glucono-1,5-lactone + H2O = 6-phospho-D-gluconate + H(+) [RHEA:12556]
  D-glucose 6-phosphate + NADP(+) = 6-phospho-D-glucono-1,5-lactone + NADPH + H(+) [RHEA:15841]
  D-glucose 6-phosphate + NAD(+) = 6-phospho-D-glucono-1,5-lactone + NADH + H(+) [RHEA:38215]
  D-glucose + NAD(+) = D-glucono-1,5-lactone + NADH + H(+) [RHEA:14293]
  D-glucosamine 6-phosphate + NADP(+) = 2-amino-2-deoxy-6-phospho-D-glucono-1,5-lactone + NADPH + 2 H(+) [RHEA:62088]
  D-galactose 6-phosphate + NADP(+) = 6-phospho-D-galactono-1,5-lactone + NADPH + H(+) [RHEA:62072]
  D-glucose 6-sulfate + NADP(+) = 6-sulfo-D-glucono-1,5-lactone + NADPH + H(+) [RHEA:62080]
  2-deoxy-D-glucose 6-phosphate + NADP(+) = 2-deoxy-6-phospho-D-glucono-1,5-lactone + NADPH + H(+) [RHEA:62068]
  D-galactose 6-phosphate + NAD(+) = 6-phospho-D-galactono-1,5-lactone + NADH + H(+) [RHEA:62076]
  D-glucose + NADP(+) = D-glucono-1,5-lactone + NADPH + H(+) [RHEA:14405]
  2-deoxy-D-glucose 6-phosphate + NAD(+) = 2-deoxy-6-phospho-D-glucono-1,5-lactone + NADH + H(+) [RHEA:62064]
Step 3 of 3: phosphogluconate dehydrogenase (NADP(+)-dependent, decarboxylating) (EC 1.1.1.44). Genes: Pgd (TRILEU_R00155, A0A852IG58)
  6-phospho-D-gluconate + NADP(+) = D-ribulose 5-phosphate + CO2 + NADPH [RHEA:10116]

Not placed at a step:
Other members. Genes: Rpia (TRILEU_R10109, A0A852I798)
